# EFNA5
Organism: Bos taurus

Receptors in cell-cell communication lists:
1. ADAM10 (Disintegrin and metalloproteinase domain-containing protein 10): listed by ConnectomeDB2025; inferred from the human pair; PMID 16239146, 23108669
2. EPHA1: listed by ConnectomeDB2025; inferred from the human pair; PMID 22568954
3. EPHA10: listed by ConnectomeDB2025; inferred from the human pair; PMID 15777695
4. EPHA2: listed by ConnectomeDB2025; inferred from the human pair; PMID 15777695, 22568954
5. EPHA3: listed by ConnectomeDB2025; inferred from the human pair; PMID 20697431, 22568954, 25993310, 9245480, 9751130
6. EPHA4: listed by ConnectomeDB2025; inferred from the human pair; PMID 22568954, 23385583, 23959867
7. EPHA5: listed by ConnectomeDB2025; inferred from the human pair; PMID 10531456, 22568954
8. EPHA6: listed by ConnectomeDB2025; inferred from the human pair; PMID 22568954
9. EPHA7: listed by ConnectomeDB2025; inferred from the human pair; PMID 10366629, 22568954
10. EPHA8: listed by ConnectomeDB2025; inferred from the human pair; PMID 11416136, 22568954
11. EPHB2: listed by ConnectomeDB2025; inferred from the human pair; PMID 15107857, 22568954